# Vitamin B6 metabolism - Stenotrophomonas rhizophila
KEGG pathway srh00750
Organism: Stenotrophomonas rhizophila (Prokaryotes > Bacteria > other Gammaproteobacteria > Stenotrophomonas)
Projected from a reference pathway through KEGG orthologs, so not all of it need apply to this organism.
Class: Metabolism > Metabolism of cofactors and vitamins

[Pyridoxal phosphate biosynthesis, erythrose-4P => pyridoxal-P (module M00124, partly present)]
(1) D-Erythrose 4-phosphate <=> 4-Phospho-D-erythronate. Reaction R01825. No gene is listed for this step.
(2) 4-Phospho-D-erythronate <=> 2-Oxo-3-hydroxy-4-phosphobutanoate. Reaction R04210. No gene is listed for this step.
(3) 2-Oxo-3-hydroxy-4-phosphobutanoate <=> O-Phospho-4-hydroxy-L-threonine. O-Phospho-4-hydroxy-L-threonine + 2-Oxoglutarate <=> 2-Oxo-3-hydroxy-4-phosphobutanoate + L-Glutamate (R05085, EC 2.6.1.52). Catalysed by phosphoserine aminotransferase: BAY15_2298.
(4) O-Phospho-4-hydroxy-L-threonine => 2-Amino-3-oxo-4-phosphonooxybutyrate. O-Phospho-4-hydroxy-L-threonine + NAD+ <=> 2-Amino-3-oxo-4-phosphonooxybutyrate + NADH + H+ (R05681, EC 1.1.1.262). Catalysed by 4-hydroxythreonine-4-phosphate dehydrogenase: BAY15_0855.
(5) 2-Amino-3-oxo-4-phosphonooxybutyrate => 3-Amino-2-oxopropyl phosphate. 2-Amino-3-oxo-4-phosphonooxybutyrate <=> 3-Amino-2-oxopropyl phosphate + CO2 (R07406, EC 1.1.1.262). Catalysed by 4-hydroxythreonine-4-phosphate dehydrogenase: BAY15_0855.
(6) 3-Amino-2-oxopropyl phosphate => Pyridoxine phosphate. 3-Amino-2-oxopropyl phosphate + 1-Deoxy-D-xylulose 5-phosphate <=> Pyridoxine phosphate + Orthophosphate + 2 H2O (R05838, EC 2.6.99.2). Catalysed by pyridoxine 5-phosphate synthase: BAY15_0130.
(7) Pyridoxine phosphate => Pyridoxal phosphate. Pyridoxine phosphate + Oxygen <=> Hydrogen peroxide + Pyridoxal phosphate (R00278, EC 1.4.3.5). Catalysed by pyridoxamine 5'-phosphate oxidase: BAY15_2787.

[Further reactions]
* O-Phospho-4-hydroxy-L-threonine => 4-Hydroxy-L-threonine. O-Phospho-4-hydroxy-L-threonine + H2O <=> 4-Hydroxy-L-threonine + Orthophosphate (R05086, EC 4.2.3.1). Catalysed by threonine synthase: BAY15_1745.
* Pyridoxal => Pyridoxal phosphate. ATP + Pyridoxal <=> ADP + Pyridoxal phosphate (R00174, EC 2.7.1.35). Catalysed by pyridoxine kinase: BAY15_1656.
* Pyridoxine <=> Pyridoxal. Pyridoxine + Oxygen <=> Pyridoxal + Hydrogen peroxide (R01711, EC 1.4.3.5). Catalysed by pyridoxamine 5'-phosphate oxidase: BAY15_2787.
* Pyridoxine => Pyridoxine phosphate. ATP + Pyridoxine <=> ADP + Pyridoxine phosphate (R01909, EC 2.7.1.35). Catalysed by pyridoxine kinase: BAY15_1656.
* Pyridoxamine phosphate => Pyridoxal phosphate. Pyridoxamine phosphate + H2O + Oxygen <=> Pyridoxal phosphate + Ammonia + Hydrogen peroxide (R00277, EC 1.4.3.5). Catalysed by pyridoxamine 5'-phosphate oxidase: BAY15_2787.
* Pyridoxamine <=> Pyridoxal. Pyridoxamine + H2O + Oxygen <=> Pyridoxal + Ammonia + Hydrogen peroxide (R01710, EC 1.4.3.5). Catalysed by pyridoxamine 5'-phosphate oxidase: BAY15_2787.
* Pyridoxamine => Pyridoxamine phosphate. ATP + Pyridoxamine <=> ADP + Pyridoxamine phosphate (R02493, EC 2.7.1.35). Catalysed by pyridoxine kinase: BAY15_1656.
